# One carbon pool by folate - Treponema medium
KEGG pathway tmed00670
Organism: Treponema medium (Prokaryotes > Bacteria > Spirochaetota > Treponema)
Derived from the reference map by orthology, which does not show that the pathway is active here.
Class: Metabolism > Metabolism of cofactors and vitamins

C1-unit interconversion, prokaryotes (module M00140, partly present)
Step 1: Tetrahydrofolate <=> 5,10-Methylenetetrahydrofolate. Reaction R00945. No gene is listed for this step.
Step 2: 5,10-Methylenetetrahydrofolate <=> 5,10-Methenyltetrahydrofolate. 5,10-Methylenetetrahydrofolate + NADP+ <=> 5,10-Methenyltetrahydrofolate + NADPH (R01220, EC 1.5.1.5). Catalysed by methylenetetrahydrofolate dehydrogenase (NADP+) / methenyltetrahydrofolate cyclohydrolase: folD (DWB79_09330).
Step 3: 5,10-Methenyltetrahydrofolate <=> 10-Formyltetrahydrofolate. 5,10-Methenyltetrahydrofolate + H2O <=> 10-Formyltetrahydrofolate + H+ (R01655, EC 3.5.4.9). Catalysed by methylenetetrahydrofolate dehydrogenase (NADP+) / methenyltetrahydrofolate cyclohydrolase: folD.
Step 4: 10-Formyltetrahydrofolate <=> Tetrahydrofolate. Tetrahydrofolate + Formate + ATP <=> ADP + Orthophosphate + 10-Formyltetrahydrofolate (R00943, EC 6.3.4.3). Catalysed by formate--tetrahydrofolate ligase: DWB79_04450.

Further reactions
L-Methionine => S-Adenosyl-L-methionine. Orthophosphate + Diphosphate + S-Adenosyl-L-methionine <=> ATP + L-Methionine + H2O (R00177, EC 2.5.1.6). Catalysed by S-adenosylmethionine synthetase: metK (DWB79_02480).
5,10-Methylenetetrahydrofolate <=> Tetrahydrofolate. 5,10-Methylenetetrahydrofolate + dUMP + NADPH + H+ <=> Tetrahydrofolate + dTMP + NADP+ (R06613, EC 2.1.1.148). Catalysed by thymidylate synthase (FAD): DWB79_01890.
